MapMan bin: Clade-specific metabolism > Brassicaceae > glucosinolate biosynthesis > benzenic and indolic core structure > tryptophan N-monooxygenase
Species: Sorghum bicolor
Database: MapMan bin assignment (PLAZA 5.0)
Identifier: 30.1.1.6.2
Parent bin: Clade-specific metabolism > Brassicaceae > glucosinolate biosynthesis > benzenic and indolic core structure

Genes assigned to this bin (2):
- LOC8061413 (tyrosine N-monooxygenase)
- LOC8061994 (tyrosine N-monooxygenase-like)
